EMBL GEMs Sulfurivirga caldicuralii DSM 17737: Transport
Organism: Sulfurivirga caldicuralii DSM 17737
47 reactions and 26 genes.
The model file names no subsystems; reactions are grouped by the subsystem or pathway that their identifiers have in BiGG, VMH, KEGG or MetaCyc, so a group may be only a fragment of its pathway.

reaction | equation | compartment | EC | gene rule | PMID
3  CMP transport in via proton symport | 3'-cmp [extracellular space] + H+ [extracellular space] ⇌ H+ [cytosol] + 3'-cmp [cytosol] | several | - | - | -
4-hydroxy-L-threonine transport | 4-Hydroxy-L-threonine [extracellular space] ⇌ 4-Hydroxy-L-threonine [periplasm] | several | - | WP_074200868.1 | -
5 Methylthio D ribose transport inout via proton symport | 5-Methylthio-D-ribose [extracellular space] + H+ [extracellular space] ⇌ 5-Methylthio-D-ribose [cytosol] + H+ [cytosol] | several | - | - | -
4 aminobenzoate extracellular to cytosol | 4-Aminobenzoate [extracellular space] ⇌ 4-Aminobenzoate [cytosol] | several | - | - | -
L aspartate reversible transport via proton symport | L-Aspartate [extracellular space] + H+ [extracellular space] ⇌ L-Aspartate [cytosol] + H+ [cytosol] | several | - | WP_074201418.1 | -
Cadminum transport out via antiport | Cadmium [cytosol] + H+ [extracellular space] + Potassium [extracellular space] → H+ [cytosol] + Potassium [cytosol] + Cadmium [extracellular space] | several | - | - | -
Citrulline reversible transport via proton symport | H+ [extracellular space] + L-Citrulline [extracellular space] ⇌ L-Citrulline [cytosol] + H+ [cytosol] | several | - | - | -
Citrate transport in via Ni complex | Citrate [extracellular space] + H+ [extracellular space] + Nickel [extracellular space] → Citrate [cytosol] + H+ [cytosol] + Nickel [cytosol] | several | - | - | -
Cobalt (Co+2) transport via diffusion (extracellular to cytoplasm) | Co2+ [cytosol] ⇌ Co2+ [extracellular space] | several | - | - | -
Copper export via ATPase | ATP [cytosol] + Cu2+ [cytosol] + H2O [cytosol] → ADP [cytosol] + H+ [cytosol] + Phosphate [cytosol] + Cu2+ [extracellular space] | several | 3.6.3.4 | WP_074200444.1 | -
Dodecanoate transport via proton symport | Dodecanoate (n-C12:0) [periplasm] + H+ [periplasm] → Dodecanoate (n-C12:0) [cytosol] + H+ [cytosol] | several | - | - | -
1-deoxy-d-xyluose transport | 1-deoxy-D-xylulose [extracellular space] ⇌ 1-deoxy-D-xylulose [periplasm] | several | - | WP_074200868.1 | -
Iron (II) transport via ABC system | ATP [cytosol] + H2O [cytosol] + Fe2+ [extracellular space] → ADP [cytosol] + Fe2+ [cytosol] + H+ [cytosol] + Phosphate [cytosol] | several | - | WP_074201713.1 or WP_084188313.1 or (WP_074201960.1 and WP_084188284.1) | -
Iron (III) transport via ABC system | ATP [cytosol] + H2O [cytosol] + Fe3+ [extracellular space] → ADP [cytosol] + Fe3+ [cytosol] + H+ [cytosol] + Phosphate [cytosol] | several | 3.6.3.30 | WP_074201960.1 and WP_084188284.1 | -
D-fructose transport in via proton symport (periplasm) | D-Fructose [periplasm] + H+ [periplasm] → D-Fructose [cytosol] + H+ [cytosol] | several | - | - | -
Glucose 1 phosphate transport via phosphate antiport | 2 Phosphate [cytosol] + D-Glucose 1-phosphate [extracellular space] → D-Glucose 1-phosphate [cytosol] + 2 Phosphate [extracellular space] | several | - | - | -
Glucose-6-phosphate transport via phosphate antiport | 2 Phosphate [cytosol] + D-Glucose 6-phosphate [extracellular space] → D-Glucose 6-phosphate [cytosol] + 2 Phosphate [extracellular space] | several | - | - | -
D-glucuronate transport via proton symport, reversible | D-Glucuronate [extracellular space] + H+ [extracellular space] ⇌ D-Glucuronate [cytosol] + H+ [cytosol] | several | - | - | -
L glutamate transport via proton symport  reversible | L-Glutamate [extracellular space] + H+ [extracellular space] ⇌ L-Glutamate [cytosol] + H+ [cytosol] | several | - | WP_074201418.1 | -
Glycine betaine transport via proton symport, reversible | Glycine betaine [extracellular space] + H+ [extracellular space] ⇌ Glycine betaine [cytosol] + H+ [cytosol] | several | - | - | -
Glycerol-3-phosphate : phosphate antiporter | Phosphate [cytosol] + Glycerol 3-phosphate [extracellular space] → Glycerol 3-phosphate [cytosol] + Phosphate [extracellular space] | several | - | - | -
Hexadecanoate transport via proton symport | H+ [extracellular space] + Hexadecanoate (n-C16:0) [extracellular space] → H+ [cytosol] + Hexadecanoate (n-C16:0) [cytosol] | several | - | WP_084188220.1 | -
Hexadecanoate transport via proton symport | H+ [periplasm] + Hexadecanoate (n-C16:0) [periplasm] → H+ [cytosol] + Hexadecanoate (n-C16:0) [cytosol] | several | - | WP_074200791.1 or WP_084188220.1 | -
Ydroxyphenylacetate transport in via proton symporter | H+ [extracellular space] + 4-Hydroxyphenylacetate [extracellular space] ⇌ H+ [cytosol] + 4-Hydroxyphenylacetate [cytosol] | several | - | - | -
Indoleacetaldehyde transport  extracellular | Indole 3 acetaldehyde [cytosol] ⇌ Indole 3 acetaldehyde [extracellular space] | several | - | - | -
Inositol transport in via proton symport | H+ [extracellular space] + Myo-Inositol [extracellular space] ⇌ H+ [cytosol] + Myo-Inositol [cytosol] | several | - | - | -
Potassium transport via uniport (facilitated diffusion) | Potassium [extracellular space] → Potassium [cytosol] | several | - | WP_084188214.1 | -
L-leucine transport in via sodium symport | L-Leucine [periplasm] + Sodium [periplasm] ⇌ L-Leucine [cytosol] + Sodium [cytosol] | several | - | - | -
MAN6P transport inout via proton symport | H+ [extracellular space] + D-Mannose 6-phosphate [extracellular space] ⇌ H+ [cytosol] + D-Mannose 6-phosphate [cytosol] | several | - | - | -
Magnesium transport in/out via permease (no H+) | Magnesium [extracellular space] → Magnesium [cytosol] | several | - | WP_074201479.1 | -
Manganese transport in via proton symport | H+ [extracellular space] + Mn2+ [extracellular space] → H+ [cytosol] + Mn2+ [cytosol] | several | - | WP_074201772.1 | -
Ammonia ireversible transport (periplasm) | H+ [periplasm] + Ammonium [periplasm] → H+ [cytosol] + Ammonium [cytosol] | several | - | WP_074201799.1 | -
O-antigen unit (O5) translocase | H+ [periplasm] + Undecaprenyl diphosphate galactose-rhamnose-mannose-abequose-acetyl [cytosol] → H+ [cytosol] + Undecaprenyl diphosphate galactose-rhamnose-mannose-abequose-acetyl [periplasm] | several | - | - | -
O-antigen unit (O5) translocase | Undecaprenyl diphosphate galactose-rhamnose-mannose-abequose-acetyl [periplasm] → Undecaprenyl diphosphate galactose-rhamnose-mannose-abequose-acetyl [extracellular space] | several | - | - | -
Octadecanoate transport via proton symport | H+ [extracellular space] + Octadecanoate (n-C18:0) [extracellular space] → H+ [cytosol] + Octadecanoate (n-C18:0) [cytosol] | several | - | WP_084188220.1 | -
Octadecanoate transport via proton symport | H+ [periplasm] + Octadecanoate (n-C18:0) [periplasm] → H+ [cytosol] + Octadecanoate (n-C18:0) [cytosol] | several | - | WP_074201912.1 | -
Octadecenoate transport via proton symport | H+ [periplasm] + Octadecenoate (n-C18:1) [periplasm] → H+ [cytosol] + Octadecenoate (n-C18:1) [cytosol] | several | - | WP_074201912.1 | -
PACt2r | H+ [extracellular space] + Phenylacetic acid [extracellular space] ⇌ H+ [cytosol] + Phenylacetic acid [cytosol] | several | - | - | -
Phosphate transport via ABC system | ATP [cytosol] + H2O [cytosol] + Phosphate [extracellular space] → ADP [cytosol] + H+ [cytosol] + 2 Phosphate [cytosol] | several | 3.6.3.27 | WP_074201578.1 or (WP_074201578.1 and WP_074201579.1 and WP_074201580.1 and WP_074201581.1) | -
Phosphate transport in/out via three Na+ symporter | 3 Sodium [extracellular space] + Phosphate [extracellular space] → 3 Sodium [cytosol] + Phosphate [cytosol] | several | - | WP_074201631.1 | -
Ferredoxin:NAD oxidoreductase ( 2 protons traslocation) | 3 H+ [cytosol] + NAD+ [cytosol] + Ferredoxin (reduced form 4:2) [cytosol] → NADH [cytosol] + 2 H+ [extracellular space] + Ferredoxin (oxidized form 4:2) [cytosol] | several | - | WP_074201370.1 and WP_074201371.1 and WP_074201372.1 and WP_084188252.1 and WP_084188253.1 and WP_084188267.1 | -
Sulfate transport in via proton symport | H+ [extracellular space] + Sulfate [extracellular space] → H+ [cytosol] + Sulfate [cytosol] | several | - | WP_074201414.1 | -
Sulfur diffusion | Sulfur [extracellular space] ⇌ Sulfur [cytosol] | several | - | none (spontaneous) | -
L tryptophan reversible transport via proton symport | H+ [extracellular space] + L-Tryptophan [extracellular space] ⇌ H+ [cytosol] + L-Tryptophan [cytosol] | several | - | - | -
Thiosulfate transport via ABC system | ATP [cytosol] + H2O [cytosol] + Thiosulfate [extracellular space] → ADP [cytosol] + H+ [cytosol] + Phosphate [cytosol] + Thiosulfate [cytosol] | several | 3.6.3.25 | - | -
Tetradecanoate transport via proton symport | H+ [extracellular space] + Tetradecanoate (n-C14:0) [extracellular space] → H+ [cytosol] + Tetradecanoate (n-C14:0) [cytosol] | several | - | WP_084188220.1 | -
Tetradecanoate transport via proton symport | H+ [periplasm] + Tetradecanoate (n-C14:0) [periplasm] → H+ [cytosol] + Tetradecanoate (n-C14:0) [cytosol] | several | - | - | -

Genes: WP_074200868.1, WP_074201418.1, WP_074200444.1, WP_074201713.1, WP_084188313.1, WP_074201960.1, WP_084188284.1, WP_084188220.1, WP_074200791.1, WP_084188214.1, WP_074201479.1, WP_074201772.1, WP_074201799.1, WP_074201912.1, WP_074201578.1, WP_074201579.1, WP_074201580.1, WP_074201581.1, WP_074201631.1, WP_074201370.1, WP_074201371.1, WP_074201372.1, WP_084188252.1, WP_084188253.1, WP_084188267.1, WP_074201414.1